Serine biosynthesis in Stutzerimonas stutzeri A1501

Genome GCF_000013785.1 (Gammaproteobacteria); 4 of 4 orthologous groups present.

- SerA, Phosphoglycerate dehydrogenase (COG0111; EC 1.1.1.95): PST_RS02065 (WP_030003153.1, 409 aa), PST_RS08050 (WP_011912752.1, 310 aa), PST_RS09205 (WP_011912969.1, 381 aa)
  (2R)-3-phosphoglycerate + NAD(+) = 3-phosphooxypyruvate + NADH + H(+)
- SerC, Phosphoserine aminotransferase (COG1932; EC 2.6.1.52): PST_RS11800 (WP_041755522.1, 361 aa), PST_RS21275 (WP_011913202.1, 485 aa)
  (1) O-phospho-L-serine + 2-oxoglutarate = 3-phosphooxypyruvate + L-glutamate. (2) 4-(phosphooxy)-L-threonine + 2-oxoglutarate = (R)-3-hydroxy-2-oxo-4-phosphooxybutanoate + L-glutamate
- SerB, Phosphoserine phosphatase (COG0560; EC 3.1.3.3): PST_RS02115 (WP_011911644.1, 218 aa), PST_RS10275 (WP_011913168.1, 205 aa), PST_RS18940 (WP_026006670.1, 404 aa)
  (1) O-phospho-L-serine + H2O = L-serine + phosphate. (2) O-phospho-D-serine + H2O = D-serine + phosphate
- GlyA, Glycine/serine hydroxymethyltransferase (COG0112; EC 2.1.2.1): PST_RS04805 (WP_011912130.1, 417 aa)
  (6R)-5,10-methylene-5,6,7,8-tetrahydrofolate + glycine + H2O = (6S)-5,6,7,8-tetrahydrofolate + L-serine
